Thiamine metabolism - Pajaroellobacter abortibovis
KEGG pathway pabo00730
Organism: Pajaroellobacter abortibovis (Prokaryotes > Bacteria > Myxococcota > Pajaroellobacter)
The steps and any description are KEGG's general ones. This genome's genes are matched to them by orthology.
Class: Metabolism > Metabolism of cofactors and vitamins

Thiamine salvage pathway, HMP/HET => TMP (module M00899, complete in this genome):
(1) 5-(2-Hydroxyethyl)-4-methylthiazole => 4-Methyl-5-(2-phosphooxyethyl)thiazole. ATP + 5-(2-Hydroxyethyl)-4-methylthiazole <=> ADP + 4-Methyl-5-(2-phosphooxyethyl)thiazole (R04448, EC 2.7.1.50). Catalysed by hydroxyethylthiazole kinase: BCY86_03160.
(2) New starting compound: 4-Amino-5-hydroxymethyl-2-methylpyrimidine => 4-Amino-2-methyl-5-(phosphooxymethyl)pyrimidine. ATP + 4-Amino-5-hydroxymethyl-2-methylpyrimidine <=> ADP + 4-Amino-2-methyl-5-(phosphooxymethyl)pyrimidine (R03471, EC 2.7.1.49). Catalysed by hydroxymethylpyrimidine/phosphomethylpyrimidine kinase: BCY86_03155.
(3) 4-Amino-2-methyl-5-(phosphooxymethyl)pyrimidine => 4-Amino-5-hydroxymethyl-2-methylpyrimidine diphosphate. ATP + 4-Amino-2-methyl-5-(phosphooxymethyl)pyrimidine <=> ADP + 4-Amino-5-hydroxymethyl-2-methylpyrimidine diphosphate (R04509, EC 2.7.4.7). Catalysed by hydroxymethylpyrimidine/phosphomethylpyrimidine kinase: BCY86_03155.
(4) 4-Amino-5-hydroxymethyl-2-methylpyrimidine diphosphate + 4-Methyl-5-(2-phosphooxyethyl)thiazole => Thiamin monophosphate. 4-Amino-5-hydroxymethyl-2-methylpyrimidine diphosphate + 4-Methyl-5-(2-phosphooxyethyl)thiazole <=> Diphosphate + Thiamin monophosphate (R03223, EC 2.5.1.3). Catalysed by thiamine-phosphate pyrophosphorylase: BCY86_02955.

Thiamine biosynthesis, prokaryotes, AIR (+ DXP/glycine) => TMP/TPP (module M00895, partly present):
(1) Sulfur-carrier protein => Adenylyl-[sulfur-carrier protein]. Reaction R07459. No gene is listed for this step.
(2) Adenylyl-[sulfur-carrier protein] => Thiocarboxy-[sulfur-carrier protein]. Reaction R07461. No gene is listed for this step.
(3) New starting compound: Glycine => Iminoglycine. Glycine + Oxygen <=> Iminoglycine + Hydrogen peroxide (R07463, EC 1.4.3.19). Catalysed by glycine oxidase: BCY86_02940.
(4) 1-Deoxy-D-xylulose 5-phosphate + Iminoglycine + Thiocarboxy-[sulfur-carrier protein] => 2-[(2R,5Z)-2-Carboxy-4-methylthiazol-5(2H)-ylidene]ethyl phosphate. 1-Deoxy-D-xylulose 5-phosphate + Iminoglycine + Thiocarboxy-[sulfur-carrier protein] <=> 2-[(2R,5Z)-2-Carboxy-4-methylthiazol-5(2H)-ylidene]ethyl phosphate + Sulfur-carrier protein + 2 H2O (R10247, EC 2.8.1.10). Catalysed by thiazole synthase: BCY86_02950.
(5) 2-[(2R,5Z)-2-Carboxy-4-methylthiazol-5(2H)-ylidene]ethyl phosphate => 2-(2-Carboxy-4-methylthiazol-5-yl)ethyl phosphate. Reaction R09977. No gene is listed for this step.
(6) New starting compound: Aminoimidazole ribotide => 4-Amino-2-methyl-5-(phosphooxymethyl)pyrimidine. Aminoimidazole ribotide + S-Adenosyl-L-methionine <=> 4-Amino-2-methyl-5-(phosphooxymethyl)pyrimidine + 5'-Deoxyadenosine + L-Methionine + Formate + CO (R03472, EC 4.1.99.17). Catalysed by phosphomethylpyrimidine synthase: BCY86_03150.
(7) 4-Amino-2-methyl-5-(phosphooxymethyl)pyrimidine => 4-Amino-5-hydroxymethyl-2-methylpyrimidine diphosphate. Reaction R04509 (BCY86_03155), as in step 3 of module M00899.
(8) 4-Amino-5-hydroxymethyl-2-methylpyrimidine diphosphate + 2-(2-Carboxy-4-methylthiazol-5-yl)ethyl phosphate => Thiamin monophosphate. 4-Amino-5-hydroxymethyl-2-methylpyrimidine diphosphate + 2-(2-Carboxy-4-methylthiazol-5-yl)ethyl phosphate <=> Thiamin monophosphate + Diphosphate + CO2 (R10712, EC 2.5.1.3). Catalysed by thiamine-phosphate pyrophosphorylase: BCY86_02955.
(9) Thiamin monophosphate => Thiamin diphosphate. ATP + Thiamin monophosphate <=> ADP + Thiamin diphosphate (R00617, EC 2.7.4.16). Catalysed by thiamine-monophosphate kinase: BCY86_04695.

Further reactions:
- Thiamin diphosphate => Thiamin triphosphate. Thiamin diphosphate + ADP <=> Thiamin triphosphate + AMP (R11319, EC 2.7.4.3). Catalysed by adenylate kinase: BCY86_06770.
- [Enzyme]-cysteine + L-Cysteine => [Enzyme]-S-sulfanylcysteine. [Enzyme]-cysteine + L-Cysteine <=> [Enzyme]-S-sulfanylcysteine + L-Alanine (R07460, EC 2.8.1.7). Catalysed by cysteine desulfurase: BCY86_03495, BCY86_04795.

Modules complete in this genome:
- Thiamine salvage pathway, HMP/HET => TMP (M00899)
